Fatty Acid Degradation in Senegalia massiliensis
Subsystem of 1720316.4 (emmamglass/ProbioticsAndWomensHealth), a genome-scale metabolic model of Senegalia massiliensis. It holds 4 reactions and 6 genes.
The model file names no subsystems; reactions are grouped by the subsystem or pathway that their identifiers have in BiGG, VMH, KEGG or MetaCyc, so a group may be only a fragment of its pathway.
Identifiers like cazo:G3A45_08030 are KEGG genes, often of other species, which seem to stand in for this genome's matching genes.

reaction | equation | compartment | EC | gene rule | PMID
Aldehyde:NAD+ oxidoreductase | RCHO + H2O + NAD <=> Fatty acid + NADH + 2 H+ | cytosol | 1.2.1.3, 1.2.1.5 | cazo:G3A45_08030 or dho:Dia5BBH33_02840 | -
Butanoyl-CoA:oxygen 2-oxidoreductase | FAD + Butyryl-CoA <=> FADH2 + Crotonyl-CoA | cytosol | 1.3.3.6, 1.3.8.1, 1.3.99.- | fnu:FN1424 or spoa:EQM13_03815 | -
Probable Enoyl-Coa Hydratase/Isomerase | H2O + Crotonyl-CoA <=> (S)-3-Hydroxybutyryl-CoA | cytosol | 4.2.1.-, 4.2.1.17, 4.2.1.55 | cazo:G3A45_12590 | -
Acetyl-Coa C-Acyltransferase, Putative / 3-Ketoacyl-Coa Thiolase, Putative | 2 Acetyl-CoA <=> CoA + Acetoacetyl-CoA | cytosol | 2.3.1.9 | cazo:G3A45_12600 | -

Genes: cazo:G3A45_12590, cazo:G3A45_08030, dho:Dia5BBH33_02840, fnu:FN1424, spoa:EQM13_03815, cazo:G3A45_12600